Organism: Methanotorris formicicus Mc-S-70. Proteins placed by automatic annotation (unreviewed entries).

Sub-pathway: XMP from IMP
Step 1 of 1: IMP dehydrogenase (EC 1.1.1.205). Genes: guaB (MetfoDRAFT_1510, H1L0D6)
  IMP + NAD(+) + H2O = XMP + NADH + H(+) [RHEA:11708]

Pathway: XMP biosynthesis via de novo pathway (purine metabolism) in Methanotorris formicicus Mc-S-70.
